Wolbachia endosymbiont of Cimex lectularius wCle
================================================

Carbohydrate-active enzymes of this genome, by CAZy family (locus or protein name [GenBank protein]).
Taxonomy ID: 246273
Lineage: cellular organisms; Bacteria; Pseudomonadati; Pseudomonadota; Alphaproteobacteria; Rickettsiales; Anaplasmataceae; Wolbachieae; Wolbachia; unclassified Wolbachia
GlycosylTransferases (GT) in 3 proteins; Carbohydrate Esterases (CE) in 1 proteins

GT28
  WCLE_011500 (MurG) [BAP00432.1]
GT119
  WCLE_008890 (RodA) [BAP00181.1]
  WCLE_007100 (FtsW) [BAP00008.1]
CE4
  WCLE_004310 [BAO99742.1]